# evm.TU.supercontig_2.240 targets (part 4 of 5)

Organism: Carica papaya
Source: PlantRegMap
Method: promoter scan with the factor's binding motif, no further support

Genes with the motif in their promoter, continued:
evm.TU.supercontig_39.61, evm.TU.supercontig_39.63, evm.TU.supercontig_39.66, evm.TU.supercontig_39.69, evm.TU.supercontig_39.74, evm.TU.supercontig_39.78, evm.TU.supercontig_39.82, evm.TU.supercontig_39.86, evm.TU.supercontig_39.89, evm.TU.supercontig_39.94, evm.TU.supercontig_390.3, evm.TU.supercontig_3922.1, evm.TU.supercontig_393.2, evm.TU.supercontig_394.3, evm.TU.supercontig_3940.2, evm.TU.supercontig_3948.1, evm.TU.supercontig_3954.1, evm.TU.supercontig_3970.1, evm.TU.supercontig_399.2, evm.TU.supercontig_4.100, evm.TU.supercontig_4.103, evm.TU.supercontig_4.105, evm.TU.supercontig_4.108, evm.TU.supercontig_4.111, evm.TU.supercontig_4.112,
evm.TU.supercontig_4.117, evm.TU.supercontig_4.127, evm.TU.supercontig_4.130, evm.TU.supercontig_4.138, evm.TU.supercontig_4.14, evm.TU.supercontig_4.140, evm.TU.supercontig_4.143, evm.TU.supercontig_4.144, evm.TU.supercontig_4.145, evm.TU.supercontig_4.149, evm.TU.supercontig_4.150, evm.TU.supercontig_4.153, evm.TU.supercontig_4.154, evm.TU.supercontig_4.157, evm.TU.supercontig_4.158, evm.TU.supercontig_4.16, evm.TU.supercontig_4.162, evm.TU.supercontig_4.164, evm.TU.supercontig_4.172, evm.TU.supercontig_4.176, evm.TU.supercontig_4.179, evm.TU.supercontig_4.180, evm.TU.supercontig_4.183, evm.TU.supercontig_4.184, evm.TU.supercontig_4.187,
evm.TU.supercontig_4.193, evm.TU.supercontig_4.194, evm.TU.supercontig_4.201, evm.TU.supercontig_4.208, evm.TU.supercontig_4.210, evm.TU.supercontig_4.22, evm.TU.supercontig_4.3, evm.TU.supercontig_4.38, evm.TU.supercontig_4.39, evm.TU.supercontig_4.42, evm.TU.supercontig_4.49, evm.TU.supercontig_4.50, evm.TU.supercontig_4.51, evm.TU.supercontig_4.52, evm.TU.supercontig_4.53, evm.TU.supercontig_4.64, evm.TU.supercontig_4.65, evm.TU.supercontig_4.67, evm.TU.supercontig_4.7, evm.TU.supercontig_4.73, evm.TU.supercontig_4.76, evm.TU.supercontig_4.79, evm.TU.supercontig_4.83, evm.TU.supercontig_4.86, evm.TU.supercontig_4.90,
evm.TU.supercontig_40.1, evm.TU.supercontig_40.105, evm.TU.supercontig_40.15, evm.TU.supercontig_40.16, evm.TU.supercontig_40.22, evm.TU.supercontig_40.24, evm.TU.supercontig_40.25, evm.TU.supercontig_40.32, evm.TU.supercontig_40.39, evm.TU.supercontig_40.43, evm.TU.supercontig_40.44, evm.TU.supercontig_40.45, evm.TU.supercontig_40.53, evm.TU.supercontig_40.60, evm.TU.supercontig_40.64, evm.TU.supercontig_40.73, evm.TU.supercontig_40.74, evm.TU.supercontig_40.78, evm.TU.supercontig_40.8, evm.TU.supercontig_40.80, evm.TU.supercontig_40.83, evm.TU.supercontig_40.90, evm.TU.supercontig_40.96, evm.TU.supercontig_400.1, evm.TU.supercontig_403.1,
evm.TU.supercontig_403.2, evm.TU.supercontig_403.3, evm.TU.supercontig_4056.1, evm.TU.supercontig_4077.1, evm.TU.supercontig_41.15, evm.TU.supercontig_41.24, evm.TU.supercontig_41.27, evm.TU.supercontig_41.37, evm.TU.supercontig_41.4, evm.TU.supercontig_41.49, evm.TU.supercontig_41.56, evm.TU.supercontig_41.58, evm.TU.supercontig_41.6, evm.TU.supercontig_41.66, evm.TU.supercontig_41.72, evm.TU.supercontig_41.8, evm.TU.supercontig_41.83, evm.TU.supercontig_41.88, evm.TU.supercontig_41.89, evm.TU.supercontig_41.93, evm.TU.supercontig_411.1, evm.TU.supercontig_411.2, evm.TU.supercontig_4129.1, evm.TU.supercontig_414.3, evm.TU.supercontig_4140.1,
evm.TU.supercontig_415.4, evm.TU.supercontig_418.4, evm.TU.supercontig_418.7, evm.TU.supercontig_42.100, evm.TU.supercontig_42.103, evm.TU.supercontig_42.105, evm.TU.supercontig_42.109, evm.TU.supercontig_42.110, evm.TU.supercontig_42.114, evm.TU.supercontig_42.116, evm.TU.supercontig_42.119, evm.TU.supercontig_42.137, evm.TU.supercontig_42.151, evm.TU.supercontig_42.155, evm.TU.supercontig_42.159, evm.TU.supercontig_42.161, evm.TU.supercontig_42.162, evm.TU.supercontig_42.163, evm.TU.supercontig_42.176, evm.TU.supercontig_42.178, evm.TU.supercontig_42.2, evm.TU.supercontig_42.27, evm.TU.supercontig_42.29, evm.TU.supercontig_42.3, evm.TU.supercontig_42.52,
evm.TU.supercontig_42.6, evm.TU.supercontig_42.61, evm.TU.supercontig_42.7, evm.TU.supercontig_42.78, evm.TU.supercontig_42.88, evm.TU.supercontig_42.9, evm.TU.supercontig_42.99, evm.TU.supercontig_420.1, evm.TU.supercontig_423.3, evm.TU.supercontig_426.2, evm.TU.supercontig_426.3, evm.TU.supercontig_427.2, evm.TU.supercontig_428.2, evm.TU.supercontig_428.5, evm.TU.supercontig_4293.1, evm.TU.supercontig_43.1, evm.TU.supercontig_43.104, evm.TU.supercontig_43.107, evm.TU.supercontig_43.110, evm.TU.supercontig_43.114, evm.TU.supercontig_43.120, evm.TU.supercontig_43.123, evm.TU.supercontig_43.127, evm.TU.supercontig_43.137, evm.TU.supercontig_43.138,
evm.TU.supercontig_43.144, evm.TU.supercontig_43.149, evm.TU.supercontig_43.157, evm.TU.supercontig_43.18, evm.TU.supercontig_43.22, evm.TU.supercontig_43.4, evm.TU.supercontig_43.47, evm.TU.supercontig_43.54, evm.TU.supercontig_43.7, evm.TU.supercontig_43.71, evm.TU.supercontig_43.74, evm.TU.supercontig_43.78, evm.TU.supercontig_43.79, evm.TU.supercontig_43.88, evm.TU.supercontig_43.91, evm.TU.supercontig_43.98, evm.TU.supercontig_432.1, evm.TU.supercontig_435.5, evm.TU.supercontig_435.6, evm.TU.supercontig_437.3, evm.TU.supercontig_438.3, evm.TU.supercontig_44.100, evm.TU.supercontig_44.101, evm.TU.supercontig_44.104, evm.TU.supercontig_44.108,
evm.TU.supercontig_44.113, evm.TU.supercontig_44.116, evm.TU.supercontig_44.118, evm.TU.supercontig_44.127, evm.TU.supercontig_44.135, evm.TU.supercontig_44.136, evm.TU.supercontig_44.16, evm.TU.supercontig_44.2, evm.TU.supercontig_44.20, evm.TU.supercontig_44.27, evm.TU.supercontig_44.29, evm.TU.supercontig_44.31, evm.TU.supercontig_44.33, evm.TU.supercontig_44.35, evm.TU.supercontig_44.37, evm.TU.supercontig_44.5, evm.TU.supercontig_44.51, evm.TU.supercontig_44.52, evm.TU.supercontig_44.53, evm.TU.supercontig_44.58, evm.TU.supercontig_44.6, evm.TU.supercontig_44.60, evm.TU.supercontig_44.69, evm.TU.supercontig_44.74, evm.TU.supercontig_44.76,
evm.TU.supercontig_44.78, evm.TU.supercontig_44.82, evm.TU.supercontig_44.92, evm.TU.supercontig_44.98, evm.TU.supercontig_44.99, evm.TU.supercontig_441.4, evm.TU.supercontig_441.5, evm.TU.supercontig_4419.1, evm.TU.supercontig_4420.1, evm.TU.supercontig_443.3, evm.TU.supercontig_444.2, evm.TU.supercontig_448.1, evm.TU.supercontig_449.1, evm.TU.supercontig_45.15, evm.TU.supercontig_45.16, evm.TU.supercontig_45.22, evm.TU.supercontig_45.29, evm.TU.supercontig_45.3, evm.TU.supercontig_45.31, evm.TU.supercontig_45.38, evm.TU.supercontig_45.4, evm.TU.supercontig_45.42, evm.TU.supercontig_45.54, evm.TU.supercontig_45.58, evm.TU.supercontig_45.59,
evm.TU.supercontig_45.62, evm.TU.supercontig_450.3, evm.TU.supercontig_451.2, evm.TU.supercontig_452.1, evm.TU.supercontig_453.3, evm.TU.supercontig_454.1, evm.TU.supercontig_454.3, evm.TU.supercontig_455.1, evm.TU.supercontig_456.1, evm.TU.supercontig_456.2, evm.TU.supercontig_46.102, evm.TU.supercontig_46.103, evm.TU.supercontig_46.105, evm.TU.supercontig_46.112, evm.TU.supercontig_46.113, evm.TU.supercontig_46.114, evm.TU.supercontig_46.115, evm.TU.supercontig_46.117, evm.TU.supercontig_46.120, evm.TU.supercontig_46.125, evm.TU.supercontig_46.126, evm.TU.supercontig_46.131, evm.TU.supercontig_46.138, evm.TU.supercontig_46.144, evm.TU.supercontig_46.146,
evm.TU.supercontig_46.156, evm.TU.supercontig_46.159, evm.TU.supercontig_46.163, evm.TU.supercontig_46.165, evm.TU.supercontig_46.178, evm.TU.supercontig_46.18, evm.TU.supercontig_46.188, evm.TU.supercontig_46.189, evm.TU.supercontig_46.190, evm.TU.supercontig_46.22, evm.TU.supercontig_46.31, evm.TU.supercontig_46.34, evm.TU.supercontig_46.42, evm.TU.supercontig_46.44, evm.TU.supercontig_46.45, evm.TU.supercontig_46.49, evm.TU.supercontig_46.6, evm.TU.supercontig_46.66, evm.TU.supercontig_46.74, evm.TU.supercontig_46.75, evm.TU.supercontig_46.77, evm.TU.supercontig_46.81, evm.TU.supercontig_46.82, evm.TU.supercontig_46.84, evm.TU.supercontig_46.9,
evm.TU.supercontig_461.2, evm.TU.supercontig_4613.1, evm.TU.supercontig_462.1, evm.TU.supercontig_462.2, evm.TU.supercontig_462.3, evm.TU.supercontig_463.3, evm.TU.supercontig_466.2, evm.TU.supercontig_466.4, evm.TU.supercontig_466.5, evm.TU.supercontig_466.7, evm.TU.supercontig_466.8, evm.TU.supercontig_467.2, evm.TU.supercontig_468.2, evm.TU.supercontig_47.10, evm.TU.supercontig_47.11, evm.TU.supercontig_47.14, evm.TU.supercontig_47.37, evm.TU.supercontig_47.53, evm.TU.supercontig_47.55, evm.TU.supercontig_47.60, evm.TU.supercontig_47.68, evm.TU.supercontig_47.7, evm.TU.supercontig_47.70, evm.TU.supercontig_47.77, evm.TU.supercontig_47.8,
evm.TU.supercontig_47.9, evm.TU.supercontig_471.4, evm.TU.supercontig_473.1, evm.TU.supercontig_476.2, evm.TU.supercontig_479.2, evm.TU.supercontig_48.100, evm.TU.supercontig_48.102, evm.TU.supercontig_48.105, evm.TU.supercontig_48.11, evm.TU.supercontig_48.125, evm.TU.supercontig_48.127, evm.TU.supercontig_48.128, evm.TU.supercontig_48.130, evm.TU.supercontig_48.131, evm.TU.supercontig_48.133, evm.TU.supercontig_48.139, evm.TU.supercontig_48.141, evm.TU.supercontig_48.152, evm.TU.supercontig_48.157, evm.TU.supercontig_48.166, evm.TU.supercontig_48.168, evm.TU.supercontig_48.172, evm.TU.supercontig_48.177, evm.TU.supercontig_48.178, evm.TU.supercontig_48.180,
evm.TU.supercontig_48.190, evm.TU.supercontig_48.197, evm.TU.supercontig_48.204, evm.TU.supercontig_48.21, evm.TU.supercontig_48.214, evm.TU.supercontig_48.222, evm.TU.supercontig_48.223, evm.TU.supercontig_48.235, evm.TU.supercontig_48.37, evm.TU.supercontig_48.38, evm.TU.supercontig_48.4, evm.TU.supercontig_48.41, evm.TU.supercontig_48.46, evm.TU.supercontig_48.49, evm.TU.supercontig_48.54, evm.TU.supercontig_48.61, evm.TU.supercontig_48.73, evm.TU.supercontig_48.76, evm.TU.supercontig_48.82, evm.TU.supercontig_48.88, evm.TU.supercontig_48.91, evm.TU.supercontig_48.99, evm.TU.supercontig_480.2, evm.TU.supercontig_481.2, evm.TU.supercontig_482.1,
evm.TU.supercontig_482.2, evm.TU.supercontig_484.2, evm.TU.supercontig_4842.1, evm.TU.supercontig_486.2, evm.TU.supercontig_486.3, evm.TU.supercontig_487.5, evm.TU.supercontig_487.6, evm.TU.supercontig_489.6, evm.TU.supercontig_49.102, evm.TU.supercontig_49.103, evm.TU.supercontig_49.114, evm.TU.supercontig_49.117, evm.TU.supercontig_49.122, evm.TU.supercontig_49.129, evm.TU.supercontig_49.130, evm.TU.supercontig_49.136, evm.TU.supercontig_49.137, evm.TU.supercontig_49.142, evm.TU.supercontig_49.151, evm.TU.supercontig_49.156, evm.TU.supercontig_49.163, evm.TU.supercontig_49.165, evm.TU.supercontig_49.17, evm.TU.supercontig_49.18, evm.TU.supercontig_49.31,
evm.TU.supercontig_49.32, evm.TU.supercontig_49.36, evm.TU.supercontig_49.38, evm.TU.supercontig_49.4, evm.TU.supercontig_49.40, evm.TU.supercontig_49.41, evm.TU.supercontig_49.5, evm.TU.supercontig_49.53, evm.TU.supercontig_49.58, evm.TU.supercontig_49.59, evm.TU.supercontig_49.66, evm.TU.supercontig_49.68, evm.TU.supercontig_49.72, evm.TU.supercontig_49.75, evm.TU.supercontig_49.76, evm.TU.supercontig_49.77, evm.TU.supercontig_49.78, evm.TU.supercontig_49.79, evm.TU.supercontig_49.8, evm.TU.supercontig_49.82, evm.TU.supercontig_49.83, evm.TU.supercontig_49.90, evm.TU.supercontig_49.94, evm.TU.supercontig_49.95, evm.TU.supercontig_49.99,
evm.TU.supercontig_490.1, evm.TU.supercontig_494.3, evm.TU.supercontig_499.1, evm.TU.supercontig_5.100, evm.TU.supercontig_5.106, evm.TU.supercontig_5.12, evm.TU.supercontig_5.120, evm.TU.supercontig_5.123, evm.TU.supercontig_5.128, evm.TU.supercontig_5.143, evm.TU.supercontig_5.161, evm.TU.supercontig_5.168, evm.TU.supercontig_5.172, evm.TU.supercontig_5.174, evm.TU.supercontig_5.176, evm.TU.supercontig_5.186, evm.TU.supercontig_5.187, evm.TU.supercontig_5.194, evm.TU.supercontig_5.199, evm.TU.supercontig_5.2, evm.TU.supercontig_5.207, evm.TU.supercontig_5.212, evm.TU.supercontig_5.214, evm.TU.supercontig_5.221, evm.TU.supercontig_5.222,
evm.TU.supercontig_5.246, evm.TU.supercontig_5.25, evm.TU.supercontig_5.256, evm.TU.supercontig_5.263, evm.TU.supercontig_5.264, evm.TU.supercontig_5.277, evm.TU.supercontig_5.278, evm.TU.supercontig_5.283, evm.TU.supercontig_5.285, evm.TU.supercontig_5.295, evm.TU.supercontig_5.299, evm.TU.supercontig_5.300, evm.TU.supercontig_5.301, evm.TU.supercontig_5.305, evm.TU.supercontig_5.307, evm.TU.supercontig_5.309, evm.TU.supercontig_5.312, evm.TU.supercontig_5.314, evm.TU.supercontig_5.316, evm.TU.supercontig_5.32, evm.TU.supercontig_5.320, evm.TU.supercontig_5.321, evm.TU.supercontig_5.324, evm.TU.supercontig_5.328, evm.TU.supercontig_5.332,
evm.TU.supercontig_5.336, evm.TU.supercontig_5.337, evm.TU.supercontig_5.348, evm.TU.supercontig_5.355, evm.TU.supercontig_5.357, evm.TU.supercontig_5.39, evm.TU.supercontig_5.42, evm.TU.supercontig_5.46, evm.TU.supercontig_5.54, evm.TU.supercontig_5.6, evm.TU.supercontig_5.60, evm.TU.supercontig_5.64, evm.TU.supercontig_5.66, evm.TU.supercontig_5.68, evm.TU.supercontig_5.72, evm.TU.supercontig_5.73, evm.TU.supercontig_5.75, evm.TU.supercontig_5.76, evm.TU.supercontig_5.88, evm.TU.supercontig_5.9, evm.TU.supercontig_50.101, evm.TU.supercontig_50.108, evm.TU.supercontig_50.109, evm.TU.supercontig_50.11, evm.TU.supercontig_50.113,
evm.TU.supercontig_50.124, evm.TU.supercontig_50.136, evm.TU.supercontig_50.139, evm.TU.supercontig_50.140, evm.TU.supercontig_50.141, evm.TU.supercontig_50.145, evm.TU.supercontig_50.146, evm.TU.supercontig_50.149, evm.TU.supercontig_50.151, evm.TU.supercontig_50.156, evm.TU.supercontig_50.161, evm.TU.supercontig_50.172, evm.TU.supercontig_50.18, evm.TU.supercontig_50.24, evm.TU.supercontig_50.26, evm.TU.supercontig_50.3, evm.TU.supercontig_50.30, evm.TU.supercontig_50.31, evm.TU.supercontig_50.34, evm.TU.supercontig_50.42, evm.TU.supercontig_50.49, evm.TU.supercontig_50.50, evm.TU.supercontig_50.54, evm.TU.supercontig_50.6, evm.TU.supercontig_50.66,
evm.TU.supercontig_50.69, evm.TU.supercontig_50.70, evm.TU.supercontig_50.73, evm.TU.supercontig_50.75, evm.TU.supercontig_50.80, evm.TU.supercontig_50.9, evm.TU.supercontig_50.92, evm.TU.supercontig_50.94, evm.TU.supercontig_50.99, evm.TU.supercontig_501.3, evm.TU.supercontig_504.5, evm.TU.supercontig_508.3, evm.TU.supercontig_5085.1, evm.TU.supercontig_51.10, evm.TU.supercontig_51.103, evm.TU.supercontig_51.104, evm.TU.supercontig_51.114, evm.TU.supercontig_51.117, evm.TU.supercontig_51.129, evm.TU.supercontig_51.135, evm.TU.supercontig_51.137, evm.TU.supercontig_51.14, evm.TU.supercontig_51.144, evm.TU.supercontig_51.152, evm.TU.supercontig_51.158,
evm.TU.supercontig_51.18, evm.TU.supercontig_51.20, evm.TU.supercontig_51.37, evm.TU.supercontig_51.38, evm.TU.supercontig_51.4, evm.TU.supercontig_51.40, evm.TU.supercontig_51.42, evm.TU.supercontig_51.43, evm.TU.supercontig_51.46, evm.TU.supercontig_51.51, evm.TU.supercontig_51.66, evm.TU.supercontig_51.79, evm.TU.supercontig_51.80, evm.TU.supercontig_51.81, evm.TU.supercontig_51.83, evm.TU.supercontig_51.93, evm.TU.supercontig_51.94, evm.TU.supercontig_513.1, evm.TU.supercontig_5138.1, evm.TU.supercontig_514.3, evm.TU.supercontig_516.2, evm.TU.supercontig_518.1, evm.TU.supercontig_5185.1, evm.TU.supercontig_5185.2, evm.TU.supercontig_52.103,
evm.TU.supercontig_52.108, evm.TU.supercontig_52.111, evm.TU.supercontig_52.117, evm.TU.supercontig_52.118, evm.TU.supercontig_52.14, evm.TU.supercontig_52.143, evm.TU.supercontig_52.144, evm.TU.supercontig_52.169, evm.TU.supercontig_52.173, evm.TU.supercontig_52.175, evm.TU.supercontig_52.24, evm.TU.supercontig_52.25, evm.TU.supercontig_52.39, evm.TU.supercontig_52.40, evm.TU.supercontig_52.41, evm.TU.supercontig_52.44, evm.TU.supercontig_52.45, evm.TU.supercontig_52.47, evm.TU.supercontig_52.51, evm.TU.supercontig_52.55, evm.TU.supercontig_52.64, evm.TU.supercontig_52.77, evm.TU.supercontig_52.88, evm.TU.supercontig_52.89, evm.TU.supercontig_52.91,
evm.TU.supercontig_52.93, evm.TU.supercontig_52.97, evm.TU.supercontig_523.1, evm.TU.supercontig_523.3, evm.TU.supercontig_524.3, evm.TU.supercontig_53.101, evm.TU.supercontig_53.113, evm.TU.supercontig_53.122, evm.TU.supercontig_53.13, evm.TU.supercontig_53.131, evm.TU.supercontig_53.140, evm.TU.supercontig_53.143, evm.TU.supercontig_53.144, evm.TU.supercontig_53.145, evm.TU.supercontig_53.150, evm.TU.supercontig_53.151, evm.TU.supercontig_53.153, evm.TU.supercontig_53.156, evm.TU.supercontig_53.160, evm.TU.supercontig_53.163, evm.TU.supercontig_53.168, evm.TU.supercontig_53.20, evm.TU.supercontig_53.21, evm.TU.supercontig_53.24, evm.TU.supercontig_53.25,
evm.TU.supercontig_53.26, evm.TU.supercontig_53.29, evm.TU.supercontig_53.38, evm.TU.supercontig_53.48, evm.TU.supercontig_53.5, evm.TU.supercontig_53.7, evm.TU.supercontig_53.72, evm.TU.supercontig_53.75, evm.TU.supercontig_53.82, evm.TU.supercontig_53.90, evm.TU.supercontig_53.93, evm.TU.supercontig_53.96, evm.TU.supercontig_53.97, evm.TU.supercontig_532.2, evm.TU.supercontig_532.3, evm.TU.supercontig_532.4, evm.TU.supercontig_534.1, evm.TU.supercontig_5340.1, evm.TU.supercontig_535.3, evm.TU.supercontig_5364.1, evm.TU.supercontig_537.2, evm.TU.supercontig_538.1, evm.TU.supercontig_54.1, evm.TU.supercontig_54.18, evm.TU.supercontig_54.2,
evm.TU.supercontig_54.28, evm.TU.supercontig_54.42, evm.TU.supercontig_54.43, evm.TU.supercontig_54.51, evm.TU.supercontig_54.55, evm.TU.supercontig_54.61, evm.TU.supercontig_54.80, evm.TU.supercontig_54.82, evm.TU.supercontig_54.85, evm.TU.supercontig_54.87, evm.TU.supercontig_540.2, evm.TU.supercontig_540.3, evm.TU.supercontig_541.1, evm.TU.supercontig_541.2, evm.TU.supercontig_543.2, evm.TU.supercontig_543.3, evm.TU.supercontig_543.4, evm.TU.supercontig_543.6, evm.TU.supercontig_544.4, evm.TU.supercontig_545.2, evm.TU.supercontig_546.3, evm.TU.supercontig_549.4, evm.TU.supercontig_55.10, evm.TU.supercontig_55.102, evm.TU.supercontig_55.104,
evm.TU.supercontig_55.111, evm.TU.supercontig_55.113, evm.TU.supercontig_55.115, evm.TU.supercontig_55.116, evm.TU.supercontig_55.13, evm.TU.supercontig_55.135, evm.TU.supercontig_55.137, evm.TU.supercontig_55.139, evm.TU.supercontig_55.140, evm.TU.supercontig_55.141, evm.TU.supercontig_55.142, evm.TU.supercontig_55.147, evm.TU.supercontig_55.15, evm.TU.supercontig_55.159, evm.TU.supercontig_55.162, evm.TU.supercontig_55.17, evm.TU.supercontig_55.171, evm.TU.supercontig_55.174, evm.TU.supercontig_55.177, evm.TU.supercontig_55.187, evm.TU.supercontig_55.21, evm.TU.supercontig_55.28, evm.TU.supercontig_55.3, evm.TU.supercontig_55.30, evm.TU.supercontig_55.31,
evm.TU.supercontig_55.33, evm.TU.supercontig_55.35, evm.TU.supercontig_55.36, evm.TU.supercontig_55.38, evm.TU.supercontig_55.47, evm.TU.supercontig_55.51, evm.TU.supercontig_55.59, evm.TU.supercontig_55.63, evm.TU.supercontig_55.65, evm.TU.supercontig_55.69, evm.TU.supercontig_55.70, evm.TU.supercontig_55.71, evm.TU.supercontig_55.76, evm.TU.supercontig_55.78, evm.TU.supercontig_55.79, evm.TU.supercontig_55.8, evm.TU.supercontig_55.82, evm.TU.supercontig_55.85, evm.TU.supercontig_55.86, evm.TU.supercontig_55.91, evm.TU.supercontig_55.93, evm.TU.supercontig_55.94, evm.TU.supercontig_55.96, evm.TU.supercontig_554.1, evm.TU.supercontig_557.3,
evm.TU.supercontig_559.2, evm.TU.supercontig_56.1, evm.TU.supercontig_56.103, evm.TU.supercontig_56.104, evm.TU.supercontig_56.107, evm.TU.supercontig_56.108, evm.TU.supercontig_56.109, evm.TU.supercontig_56.117, evm.TU.supercontig_56.16, evm.TU.supercontig_56.18, evm.TU.supercontig_56.2, evm.TU.supercontig_56.21, evm.TU.supercontig_56.22, evm.TU.supercontig_56.24, evm.TU.supercontig_56.26, evm.TU.supercontig_56.27, evm.TU.supercontig_56.32, evm.TU.supercontig_56.33, evm.TU.supercontig_56.41, evm.TU.supercontig_56.49, evm.TU.supercontig_56.56, evm.TU.supercontig_56.62, evm.TU.supercontig_56.63, evm.TU.supercontig_56.72, evm.TU.supercontig_56.76,
evm.TU.supercontig_56.81, evm.TU.supercontig_56.82, evm.TU.supercontig_56.86, evm.TU.supercontig_56.88, evm.TU.supercontig_56.94, evm.TU.supercontig_56.97, evm.TU.supercontig_56.98, evm.TU.supercontig_566.1, evm.TU.supercontig_566.2, evm.TU.supercontig_57.11, evm.TU.supercontig_57.12, evm.TU.supercontig_57.17, evm.TU.supercontig_57.2, evm.TU.supercontig_57.23, evm.TU.supercontig_57.24, evm.TU.supercontig_57.25, evm.TU.supercontig_57.32, evm.TU.supercontig_57.51, evm.TU.supercontig_57.52, evm.TU.supercontig_57.54, evm.TU.supercontig_57.6, evm.TU.supercontig_57.70, evm.TU.supercontig_57.71, evm.TU.supercontig_57.73, evm.TU.supercontig_57.8,
evm.TU.supercontig_570.3, evm.TU.supercontig_572.1, evm.TU.supercontig_573.2, evm.TU.supercontig_575.2, evm.TU.supercontig_576.2, evm.TU.supercontig_58.10, evm.TU.supercontig_58.106, evm.TU.supercontig_58.114, evm.TU.supercontig_58.122, evm.TU.supercontig_58.124, evm.TU.supercontig_58.132, evm.TU.supercontig_58.23, evm.TU.supercontig_58.24, evm.TU.supercontig_58.33, evm.TU.supercontig_58.37, evm.TU.supercontig_58.46, evm.TU.supercontig_58.47, evm.TU.supercontig_58.53, evm.TU.supercontig_58.6, evm.TU.supercontig_58.61, evm.TU.supercontig_58.62, evm.TU.supercontig_58.66, evm.TU.supercontig_58.69, evm.TU.supercontig_58.77, evm.TU.supercontig_58.79,
evm.TU.supercontig_58.8, evm.TU.supercontig_58.81, evm.TU.supercontig_58.85, evm.TU.supercontig_58.99, evm.TU.supercontig_580.2, evm.TU.supercontig_580.3, evm.TU.supercontig_582.1, evm.TU.supercontig_584.1, evm.TU.supercontig_587.3, evm.TU.supercontig_59.105, evm.TU.supercontig_59.108, evm.TU.supercontig_59.111, evm.TU.supercontig_59.113, evm.TU.supercontig_59.114, evm.TU.supercontig_59.119, evm.TU.supercontig_59.121, evm.TU.supercontig_59.125, evm.TU.supercontig_59.128, evm.TU.supercontig_59.133, evm.TU.supercontig_59.139, evm.TU.supercontig_59.15, evm.TU.supercontig_59.16, evm.TU.supercontig_59.18, evm.TU.supercontig_59.25, evm.TU.supercontig_59.27,
evm.TU.supercontig_59.35, evm.TU.supercontig_59.38, evm.TU.supercontig_59.41, evm.TU.supercontig_59.45, evm.TU.supercontig_59.47, evm.TU.supercontig_59.5, evm.TU.supercontig_59.55, evm.TU.supercontig_59.6, evm.TU.supercontig_59.69, evm.TU.supercontig_59.70, evm.TU.supercontig_59.74, evm.TU.supercontig_59.81, evm.TU.supercontig_59.92, evm.TU.supercontig_59.93, evm.TU.supercontig_590.1, evm.TU.supercontig_591.2, evm.TU.supercontig_591.3, evm.TU.supercontig_596.2, evm.TU.supercontig_6.1, evm.TU.supercontig_6.10, evm.TU.supercontig_6.100, evm.TU.supercontig_6.102, evm.TU.supercontig_6.112, evm.TU.supercontig_6.113, evm.TU.supercontig_6.118,
evm.TU.supercontig_6.119, evm.TU.supercontig_6.121, evm.TU.supercontig_6.122, evm.TU.supercontig_6.124, evm.TU.supercontig_6.13, evm.TU.supercontig_6.130, evm.TU.supercontig_6.132, evm.TU.supercontig_6.133, evm.TU.supercontig_6.141, evm.TU.supercontig_6.145, evm.TU.supercontig_6.150, evm.TU.supercontig_6.152, evm.TU.supercontig_6.153, evm.TU.supercontig_6.157, evm.TU.supercontig_6.159, evm.TU.supercontig_6.160, evm.TU.supercontig_6.161, evm.TU.supercontig_6.166, evm.TU.supercontig_6.175, evm.TU.supercontig_6.185, evm.TU.supercontig_6.188, evm.TU.supercontig_6.193, evm.TU.supercontig_6.195, evm.TU.supercontig_6.199, evm.TU.supercontig_6.206,
evm.TU.supercontig_6.209, evm.TU.supercontig_6.211, evm.TU.supercontig_6.212, evm.TU.supercontig_6.214, evm.TU.supercontig_6.225, evm.TU.supercontig_6.226, evm.TU.supercontig_6.229, evm.TU.supercontig_6.23, evm.TU.supercontig_6.24, evm.TU.supercontig_6.247, evm.TU.supercontig_6.252, evm.TU.supercontig_6.253, evm.TU.supercontig_6.262, evm.TU.supercontig_6.268, evm.TU.supercontig_6.271, evm.TU.supercontig_6.275, evm.TU.supercontig_6.277, evm.TU.supercontig_6.28, evm.TU.supercontig_6.280, evm.TU.supercontig_6.281, evm.TU.supercontig_6.284, evm.TU.supercontig_6.287, evm.TU.supercontig_6.288, evm.TU.supercontig_6.290, evm.TU.supercontig_6.297,
evm.TU.supercontig_6.312, evm.TU.supercontig_6.323, evm.TU.supercontig_6.328, evm.TU.supercontig_6.333, evm.TU.supercontig_6.339, evm.TU.supercontig_6.345, evm.TU.supercontig_6.351, evm.TU.supercontig_6.361, evm.TU.supercontig_6.38, evm.TU.supercontig_6.381, evm.TU.supercontig_6.40, evm.TU.supercontig_6.403, evm.TU.supercontig_6.419, evm.TU.supercontig_6.42, evm.TU.supercontig_6.423, evm.TU.supercontig_6.425, evm.TU.supercontig_6.429, evm.TU.supercontig_6.430, evm.TU.supercontig_6.49, evm.TU.supercontig_6.5, evm.TU.supercontig_6.50, evm.TU.supercontig_6.53, evm.TU.supercontig_6.54, evm.TU.supercontig_6.55, evm.TU.supercontig_6.56,
evm.TU.supercontig_6.6, evm.TU.supercontig_6.60, evm.TU.supercontig_6.66, evm.TU.supercontig_6.68, evm.TU.supercontig_6.7, evm.TU.supercontig_6.70, evm.TU.supercontig_6.8, evm.TU.supercontig_6.81, evm.TU.supercontig_6.93, evm.TU.supercontig_6.99, evm.TU.supercontig_60.12, evm.TU.supercontig_60.17, evm.TU.supercontig_60.20, evm.TU.supercontig_60.22, evm.TU.supercontig_60.31, evm.TU.supercontig_60.58, evm.TU.supercontig_60.60, evm.TU.supercontig_60.74, evm.TU.supercontig_60.75, evm.TU.supercontig_60.86, evm.TU.supercontig_600.1, evm.TU.supercontig_601.3, evm.TU.supercontig_604.4, evm.TU.supercontig_604.5, evm.TU.supercontig_608.3,
evm.TU.supercontig_61.1, evm.TU.supercontig_61.13, evm.TU.supercontig_61.23, evm.TU.supercontig_61.25, evm.TU.supercontig_61.27, evm.TU.supercontig_61.30, evm.TU.supercontig_61.41, evm.TU.supercontig_61.42, evm.TU.supercontig_61.51, evm.TU.supercontig_61.7, evm.TU.supercontig_61.8, evm.TU.supercontig_610.2, evm.TU.supercontig_617.2, evm.TU.supercontig_617.3, evm.TU.supercontig_62.10, evm.TU.supercontig_62.105, evm.TU.supercontig_62.109, evm.TU.supercontig_62.114, evm.TU.supercontig_62.116, evm.TU.supercontig_62.13, evm.TU.supercontig_62.135, evm.TU.supercontig_62.138, evm.TU.supercontig_62.149, evm.TU.supercontig_62.155, evm.TU.supercontig_62.158,
evm.TU.supercontig_62.160, evm.TU.supercontig_62.162, evm.TU.supercontig_62.164, evm.TU.supercontig_62.173, evm.TU.supercontig_62.22, evm.TU.supercontig_62.27, evm.TU.supercontig_62.28, evm.TU.supercontig_62.30, evm.TU.supercontig_62.35, evm.TU.supercontig_62.37, evm.TU.supercontig_62.38, evm.TU.supercontig_62.45, evm.TU.supercontig_62.51, evm.TU.supercontig_62.55, evm.TU.supercontig_62.56, evm.TU.supercontig_62.58, evm.TU.supercontig_62.6, evm.TU.supercontig_62.7, evm.TU.supercontig_62.75, evm.TU.supercontig_62.76, evm.TU.supercontig_62.85, evm.TU.supercontig_62.87, evm.TU.supercontig_62.9, evm.TU.supercontig_62.97, evm.TU.supercontig_62.98,
evm.TU.supercontig_621.4, evm.TU.supercontig_627.1, evm.TU.supercontig_628.3, evm.TU.supercontig_63.19, evm.TU.supercontig_63.24, evm.TU.supercontig_63.28, evm.TU.supercontig_63.29, evm.TU.supercontig_63.36, evm.TU.supercontig_63.39, evm.TU.supercontig_63.4, evm.TU.supercontig_63.44, evm.TU.supercontig_63.49, evm.TU.supercontig_63.6, evm.TU.supercontig_631.2, evm.TU.supercontig_631.6, evm.TU.supercontig_632.1, evm.TU.supercontig_634.1, evm.TU.supercontig_637.2, evm.TU.supercontig_64.105, evm.TU.supercontig_64.106, evm.TU.supercontig_64.108, evm.TU.supercontig_64.109, evm.TU.supercontig_64.113, evm.TU.supercontig_64.121, evm.TU.supercontig_64.124,
evm.TU.supercontig_64.132, evm.TU.supercontig_64.139, evm.TU.supercontig_64.140, evm.TU.supercontig_64.141, evm.TU.supercontig_64.15, evm.TU.supercontig_64.150, evm.TU.supercontig_64.151, evm.TU.supercontig_64.152, evm.TU.supercontig_64.159, evm.TU.supercontig_64.160, evm.TU.supercontig_64.17, evm.TU.supercontig_64.18, evm.TU.supercontig_64.19, evm.TU.supercontig_64.29, evm.TU.supercontig_64.3, evm.TU.supercontig_64.34, evm.TU.supercontig_64.39, evm.TU.supercontig_64.42, evm.TU.supercontig_64.44, evm.TU.supercontig_64.47, evm.TU.supercontig_64.49, evm.TU.supercontig_64.5, evm.TU.supercontig_64.50, evm.TU.supercontig_64.51, evm.TU.supercontig_64.55,
evm.TU.supercontig_64.56, evm.TU.supercontig_64.76, evm.TU.supercontig_64.77, evm.TU.supercontig_64.8, evm.TU.supercontig_64.81, evm.TU.supercontig_64.87, evm.TU.supercontig_64.91, evm.TU.supercontig_64.92, evm.TU.supercontig_64.95, evm.TU.supercontig_64.96, evm.TU.supercontig_64.98, evm.TU.supercontig_642.1, evm.TU.supercontig_645.1, evm.TU.supercontig_647.1, evm.TU.supercontig_65.106, evm.TU.supercontig_65.11, evm.TU.supercontig_65.113, evm.TU.supercontig_65.121, evm.TU.supercontig_65.126, evm.TU.supercontig_65.128, evm.TU.supercontig_65.13, evm.TU.supercontig_65.134, evm.TU.supercontig_65.135, evm.TU.supercontig_65.136, evm.TU.supercontig_65.14,
evm.TU.supercontig_65.140, evm.TU.supercontig_65.143, evm.TU.supercontig_65.144, evm.TU.supercontig_65.148, evm.TU.supercontig_65.149, evm.TU.supercontig_65.15, evm.TU.supercontig_65.156, evm.TU.supercontig_65.159, evm.TU.supercontig_65.24, evm.TU.supercontig_65.3, evm.TU.supercontig_65.32, evm.TU.supercontig_65.4, evm.TU.supercontig_65.41, evm.TU.supercontig_65.51, evm.TU.supercontig_65.53, evm.TU.supercontig_65.56, evm.TU.supercontig_65.59, evm.TU.supercontig_65.65, evm.TU.supercontig_65.70, evm.TU.supercontig_65.73, evm.TU.supercontig_65.75, evm.TU.supercontig_65.76, evm.TU.supercontig_65.79, evm.TU.supercontig_65.83, evm.TU.supercontig_65.85,
evm.TU.supercontig_65.86, evm.TU.supercontig_65.88, evm.TU.supercontig_65.90, evm.TU.supercontig_65.93, evm.TU.supercontig_65.97, evm.TU.supercontig_65.98, evm.TU.supercontig_66.10, evm.TU.supercontig_66.104, evm.TU.supercontig_66.107, evm.TU.supercontig_66.109, evm.TU.supercontig_66.112, evm.TU.supercontig_66.117, evm.TU.supercontig_66.121, evm.TU.supercontig_66.123, evm.TU.supercontig_66.128, evm.TU.supercontig_66.15, evm.TU.supercontig_66.19, evm.TU.supercontig_66.20, evm.TU.supercontig_66.21, evm.TU.supercontig_66.29, evm.TU.supercontig_66.30, evm.TU.supercontig_66.4, evm.TU.supercontig_66.43, evm.TU.supercontig_66.48, evm.TU.supercontig_66.49
